Organism: Kordiimonas lacus. Proteins placed by automatic annotation (unreviewed entries).

Member: molybdopterin synthase (EC 2.8.1.12). Genes: SAMN04488071_3143 (A0A1G7DLS8)
  2 [molybdopterin-synthase sulfur-carrier protein]-C-terminal-Gly-aminoethanethioate + cyclic pyranopterin phosphate + H2O = molybdopterin + 2 [molybdopterin-synthase sulfur-carrier protein]-C-terminal Gly-Gly + 2 H(+) [RHEA:26333]
Member: molybdopterin molybdotransferase (EC 2.10.1.1). Genes: SAMN04488071_1067 (A0A1G6WDH3), SAMN04488071_2135 (A0A1G7A8C4)
  adenylyl-molybdopterin + molybdate = Mo-molybdopterin + AMP + H(+) [RHEA:35047]
Member: GTP 3',8-cyclase (EC 4.1.99.22). Genes: moaA (SAMN04488071_0734, A0A1G6VIK8), moaA (SAMN04488071_2136, A0A1G7A8W5)
  GTP + AH2 + S-adenosyl-L-methionine = (8S)-3',8-cyclo-7,8-dihydroguanosine 5'-triphosphate + 5'-deoxyadenosine + L-methionine + A + H(+) [RHEA:49576]
Member: cyclic pyranopterin monophosphate synthase (EC 4.6.1.17). Genes: moaC (SAMN04488071_1068, A0A1G6WDP5)
  (8S)-3',8-cyclo-7,8-dihydroguanosine 5'-triphosphate = cyclic pyranopterin phosphate + diphosphate [RHEA:49580]
Other members. Genes: SAMN04488071_3068 (A0A1G7DDI4)

Pathway: molybdopterin biosynthesis (cofactor biosynthesis) in Kordiimonas lacus.
